# Protein biosynthesis > ribosome biogenesis > large ribosomal subunit (LSU) > LSU processome > pre-60S ribosomal subunit nuclear assembly > assembly factor (RID3)

Organism: Phyllostachys edulis
Source: MapMan bin assignment (PLAZA 5.0)

Genes assigned to this bin (4):
PH02Gene01241, PH02Gene01720, PH02Gene03094, PH02Gene17474

Identifier: 17.1.2.2.1.13
Parent bin: Protein biosynthesis > ribosome biogenesis > large ribosomal subunit (LSU) > LSU processome > pre-60S ribosomal subunit nuclear assembly
